Integrated stress response (ISR) signaling pathway - Streptococcus acidominimus
KEGG pathway saco04156
Organism: Streptococcus acidominimus (Prokaryotes > Bacteria > Bacilli > Streptococcus)
Projected from a reference pathway through KEGG orthologs, so not all of it need apply to this organism.
Class: Cellular Processes > Cell growth and death

[Genes]
dnaK_1 (SAME_00206): molecular chaperone DnaK [K04043]
dnaK_2 (SAME_00549): molecular chaperone DnaK [K04043]
groEL (SAME_02203): chaperonin GroEL [K04077; EC 5.6.1.7]
